Organism: Streptomyces katrae. Proteins placed by automatic annotation (unreviewed entries).

Other members. Genes: VR44_35970 (A0A0F4IQF9)

Pathway: hopanoid biosynthesis (secondary metabolite biosynthesis) in Streptomyces katrae.
